One subsystem of AGORA2 Lachnospiraceae nov ERR1203950, a genome-scale metabolic model of Lachnospiraceae nov ERR1203950, version 2.01: 6 reactions and 18 genes.
Reactions are grouped by the subsystem they have in other AGORA2 strains.

1. arabinotriose arabinosidase, EC 3.2.1.55
   Arabinotriose + 2 H2O -> 3 L-arabinose  (extracellular)
   Genes: ERR1203950.contigs.RAST.CDS.2939 or ERR1203950.contigs.RAST.CDS.1478
   MetaNetX MNXR80461

2. a-galactosidase (stachyose), EC 3.2.1.22
   H2O + Stachyose <-> D-Galactose + Raffinose  (cytoplasm)
   Genes: ERR1203950.contigs.RAST.CDS.1089 or ERR1203950.contigs.RAST.CDS.42 or ERR1203950.contigs.RAST.CDS.1087 or ERR1203950.contigs.RAST.CDS.1088 or ERR1203950.contigs.RAST.CDS.15 or ERR1203950.contigs.RAST.CDS.1613 or ERR1203950.contigs.RAST.CDS.14
   MetaNetX MNXR35877

3. Raffinose galactohydrolase, EC 3.2.1.22
   H2O + Raffinose -> D-Galactose + Sucrose  (cytoplasm)
   Genes: ERR1203950.contigs.RAST.CDS.1613 or ERR1203950.contigs.RAST.CDS.14 or ERR1203950.contigs.RAST.CDS.1088 or ERR1203950.contigs.RAST.CDS.15 or ERR1203950.contigs.RAST.CDS.1087 or ERR1203950.contigs.RAST.CDS.42 or ERR1203950.contigs.RAST.CDS.1089
   MetaNetX MNXR32322

4. sucrose hydrolyzing enzyme, EC 3.2.1.26
   H2O + Sucrose -> D-Fructose + D-glucose  (cytoplasm)
   Genes: ERR1203950.contigs.RAST.CDS.2275 or ERR1203950.contigs.RAST.CDS.2201 or ERR1203950.contigs.RAST.CDS.437
   MetaNetX MNXR93687

5. raffinose hydrolyzing enzyme, EC 3.2.1.26
   H2O + Raffinose -> D-Fructose + Melibiose  (cytoplasm)
   Genes: ERR1203950.contigs.RAST.CDS.1273 or ERR1203950.contigs.RAST.CDS.3025 or ERR1203950.contigs.RAST.CDS.2824 or ERR1203950.contigs.RAST.CDS.100 or ERR1203950.contigs.RAST.CDS.1982 or ERR1203950.contigs.RAST.CDS.873
   MetaNetX MNXR84097

6. a-galactosidase (melibiose), EC 3.2.1.22
   H2O + Melibiose -> D-Galactose + D-glucose  (cytoplasm)
   Genes: ERR1203950.contigs.RAST.CDS.14 or ERR1203950.contigs.RAST.CDS.1613 or ERR1203950.contigs.RAST.CDS.1088 or ERR1203950.contigs.RAST.CDS.1087 or ERR1203950.contigs.RAST.CDS.15 or ERR1203950.contigs.RAST.CDS.42 or ERR1203950.contigs.RAST.CDS.1089
   MetaNetX MNXR93706

Subsystem: Plant polysaccharide degradation